A KEGG organism pathway
Organism: Klebsiella grimontii (Prokaryotes > Bacteria > Enterobacteria > Klebsiella)
Derived from the reference map by orthology, which does not show that the pathway is active here.

Interactions and regulation (reference wiring, genes placed by orthology)
JJJ10_10570 [ompF]/JJJ10_18370 [ompF] activates beta-Lactam antibiotics.
beta-Lactam antibiotics inhibits mrcA, mrdA, ftsI/JJJ10_23355 [ftsI]/JJJ10_29365 [ftsI] and the complex of eefB group (eefB, JJJ10_14290 [acrB], JJJ10_20520 [acrB], JJJ10_21230 [acrB]) + acrA/JJJ10_00295 [acrA]/JJJ10_20525 [acrA] + tolC group (tolC, mdtQ, JJJ10_00285 [oprM], JJJ10_06065 [oprM], JJJ10_15175 [oprM]).
beta-Lactam antibiotics indirectly activates ampG and oppA group (oppA, oppB, oppC, oppF, JJJ10_15930 [oppA], JJJ10_18155 [oppA], JJJ10_11765 [oppD]).
oppA group indirectly activates nagZ.
ampG indirectly activates nagZ.
JJJ10_08430 [ompC] activates beta-Lactam antibiotics.
JJJ10_28225 [blaACC] inhibits beta-Lactam antibiotics.
JJJ10_29395 [blaOXA-10] inhibits beta-Lactam antibiotics.
JJJ10_29175 [blaVIM] inhibits beta-Lactam antibiotics.

Genes
JJJ10_10570: porin [K09476]
JJJ10_18370: porin [K09476]
JJJ10_08430: porin OmpC [K09475]
ampG (JJJ10_21495): muropeptide MFS transporter AmpG [K08218]
nagZ (JJJ10_17150): beta-N-acetylhexosaminidase [K01207; EC 3.2.1.52]
oppA (JJJ10_11750): oligopeptide ABC transporter substrate-binding protein OppA [K15580]
JJJ10_15930: peptide ABC transporter substrate-binding protein [K15580]
JJJ10_18155: oligopeptide ABC transporter substrate-binding protein OppA [K15580]
oppB (JJJ10_11755): oligopeptide ABC transporter permease OppB [K15581]
oppC (JJJ10_11760): oligopeptide ABC transporter permease OppC [K15582]
JJJ10_11765: ABC transporter ATP-binding protein [K15583]
oppF (JJJ10_11770): murein tripeptide/oligopeptide ABC transporter ATP binding protein OppF [K10823]
JJJ10_00295: efflux RND transporter periplasmic adaptor subunit [K03585]
JJJ10_20525: efflux RND transporter periplasmic adaptor subunit [K03585]
acrA (JJJ10_21225): multidrug efflux RND transporter periplasmic adaptor subunit AcrA [K03585]
eefB (JJJ10_00290): multidrug efflux RND transporter permease subunit EefB [K18138]
JJJ10_14290: multidrug efflux RND transporter permease subunit [K18138]
JJJ10_20520: efflux RND transporter permease subunit [K18138]
JJJ10_21230: multidrug efflux RND transporter permease subunit [K18138]
JJJ10_00285: efflux transporter outer membrane subunit [K18139]
JJJ10_06065: TolC family protein [K18139]
mdtQ (JJJ10_08785): multidrug resistance outer membrane protein MdtQ [K18139]
JJJ10_15175: efflux transporter outer membrane subunit [K18139]
tolC (JJJ10_03570): outer membrane channel protein TolC [K12340]
mrcA (JJJ10_01920): peptidoglycan glycosyltransferase/peptidoglycan DD-transpeptidase MrcA [K05366; EC 2.4.99.28, 3.4.16.4]
mrdA (JJJ10_14375): penicillin-binding protein 2 [K05515; EC 3.4.16.4]
mrdA (JJJ10_20000): peptidoglycan DD-transpeptidase MrdA [K05515; EC 3.4.16.4]
ftsI (JJJ10_11090): peptidoglycan glycosyltransferase FtsI [K03587; EC 3.4.16.4]
JJJ10_23355: peptidoglycan glycosyltransferase FtsI [K03587; EC 3.4.16.4]
JJJ10_29365: hypothetical protein [K03587; EC 3.4.16.4]
JJJ10_29175: subclass B1 metallo-beta-lactamase VIM-1 [K18781; EC 3.5.2.6]
JJJ10_28225: cephalosporin-hydrolyzing class C beta-lactamase ACC-1 [K19214; EC 3.5.2.6]
JJJ10_29395: oxacillin-hydrolyzing class D beta-lactamase OXA-10 [K18792; EC 3.5.2.6]

The pathway described above: beta-Lactam resistance - Klebsiella grimontii
KEGG pathway kgr01501
Class: Human Diseases > Drug resistance: antimicrobial

Modules complete in this genome
Carbapenem resistance (M00851)
